# Cytoskeleton organisation > cytoskeleton-plasma membrane-cell wall interface > microtubule - plasma membrane linkage regulator (IQD13)

Organism: Magnolia biondii
Source: MapMan bin assignment (PLAZA 5.0)

Genes assigned to this bin (1):
- MBI11_g16035_MAGBIO

Identifier: 20.6.2
Parent bin: Cytoskeleton organisation > cytoskeleton-plasma membrane-cell wall interface
